Protein homeostasis > ubiquitin-proteasome system > ubiquitin-fold protein deconjugation > ubiquitin deconjugation > UBP deubiquitinase activities > deubiquitinase (UBP1-2)
Musa acuminata, MapMan bin assignment (PLAZA 5.0)

Identifier: 19.2.3.1.1.1
Parent bin: Protein homeostasis > ubiquitin-proteasome system > ubiquitin-fold protein deconjugation > ubiquitin deconjugation > UBP deubiquitinase activities

Genes assigned to this bin (1):
- Ma08_g16200
